L-methionine biosynthesis via de novo pathway in Amanita muscaria Koide BX008

Class: Amino-acid biosynthesis. Proteins placed by automatic annotation (unreviewed entries).

Sub-pathway: L-homoserine from L-aspartate
Step 2 of 3: aspartate-semialdehyde dehydrogenase (EC 1.2.1.11). Genes: M378DRAFT_130168 (A0A0C2WX82)
  L-aspartate 4-semialdehyde + phosphate + NADP(+) = 4-phospho-L-aspartate + NADPH + H(+) [RHEA:24284]
Step 3 of 3: homoserine dehydrogenase (EC 1.1.1.3). Genes: M378DRAFT_11723 (A0A0C2SLV8), M378DRAFT_125938 (A0A0C2WTX3)
  L-homoserine + NADP(+) = L-aspartate 4-semialdehyde + NADPH + H(+) [RHEA:15761]

Not placed at a step:
Other members. Genes: M378DRAFT_929279 (A0A0C2SX87)
